# Folate biosynthesis - Lysobacter soli
KEGG pathway lsol00790
Organism: Lysobacter soli (Prokaryotes > Bacteria > other Gammaproteobacteria > Lysobacter)
Projected from a reference pathway through KEGG orthologs, so not all of it need apply to this organism.
Class: Metabolism > Metabolism of cofactors and vitamins

Tetrahydrofolate biosynthesis, GTP => THF (module M00126, complete in this genome)
(1) GTP => Formamidopyrimidine nucleoside triphosphate. GTP + H2O <=> Formamidopyrimidine nucleoside triphosphate (R00428, EC 3.5.4.16). Catalysed by GTP cyclohydrolase IA: folE (GOY17_00320); GTP cyclohydrolase IB: GOY17_12235.
(2) Formamidopyrimidine nucleoside triphosphate => 2,5-Diaminopyrimidine nucleoside triphosphate. Formamidopyrimidine nucleoside triphosphate + H2O <=> 2,5-Diaminopyrimidine nucleoside triphosphate + Formate (R05046, EC 3.5.4.16). Catalysed by GTP cyclohydrolase IA: folE; GTP cyclohydrolase IB: GOY17_12235.
(3) 2,5-Diaminopyrimidine nucleoside triphosphate <=> 2,5-Diamino-6-(5'-triphosphoryl-3',4'-trihydroxy-2'-oxopentyl)-amino-4-oxopyrimidine (R05048, EC 3.5.4.16). Catalysed by GTP cyclohydrolase IA: folE; GTP cyclohydrolase IB: GOY17_12235.
(4) 2,5-Diamino-6-(5'-triphosphoryl-3',4'-trihydroxy-2'-oxopentyl)-amino-4-oxopyrimidine => 7,8-Dihydroneopterin 3'-triphosphate. 7,8-Dihydroneopterin 3'-triphosphate + H2O <=> 2,5-Diamino-6-(5'-triphosphoryl-3',4'-trihydroxy-2'-oxopentyl)-amino-4-oxopyrimidine (R04639, EC 3.5.4.16). Catalysed by GTP cyclohydrolase IA: folE; GTP cyclohydrolase IB: GOY17_12235.
(5) 7,8-Dihydroneopterin 3'-triphosphate => Dihydroneopterin phosphate. Reaction R04638. No gene is listed for this step.
(6) Dihydroneopterin phosphate => 7,8-Dihydroneopterin. Reaction R04621. No gene is listed for this step.
* Alternative to steps 5-6: 7,8-Dihydroneopterin 3'-triphosphate => 7,8-Dihydroneopterin. 7,8-Dihydroneopterin 3'-triphosphate + 3 H2O <=> 7,8-Dihydroneopterin + 3 Orthophosphate (R04620, EC 3.1.3.1). Catalysed by alkaline phosphatase: GOY17_05495.
(7) 7,8-Dihydroneopterin => 6-(Hydroxymethyl)-7,8-dihydropterin. 7,8-Dihydroneopterin <=> Glycolaldehyde + 6-(Hydroxymethyl)-7,8-dihydropterin (R03504, EC 4.1.2.25). Catalysed by 7,8-dihydroneopterin aldolase/epimerase/oxygenase: folB (GOY17_17640).
(8) 6-(Hydroxymethyl)-7,8-dihydropterin => 6-Hydroxymethyl-7,8-dihydropterin diphosphate. ATP + 6-(Hydroxymethyl)-7,8-dihydropterin <=> AMP + 6-Hydroxymethyl-7,8-dihydropterin diphosphate (R03503, EC 2.7.6.3). Catalysed by 2-amino-4-hydroxy-6-hydroxymethyldihydropteridine diphosphokinase: folK (GOY17_06815), folK (GOY17_17635).
(9) From the product of step 7: 6-(Hydroxymethyl)-7,8-dihydropterin => Dihydropteroate. 6-(Hydroxymethyl)-7,8-dihydropterin + 4-Aminobenzoate <=> Dihydropteroate + H2O (R03066, EC 2.5.1.15). Catalysed by dihydropteroate synthase: folP (GOY17_05685).
(10) From the product of step 8: 6-Hydroxymethyl-7,8-dihydropterin diphosphate => Dihydropteroate. 6-Hydroxymethyl-7,8-dihydropterin diphosphate + 4-Aminobenzoate <=> Diphosphate + Dihydropteroate (R03067, EC 2.5.1.15). Catalysed by dihydropteroate synthase: folP.
(11) Dihydropteroate => Dihydrofolate. ATP + Dihydropteroate + L-Glutamate <=> ADP + Orthophosphate + Dihydrofolate (R02237, EC 6.3.2.12, 6.3.2.17). Catalysed by dihydrofolate synthase / folylpolyglutamate synthase: folC (GOY17_05310).
(12) Dihydrofolate <=> Tetrahydrofolate. Tetrahydrofolate + NAD+ <=> Dihydrofolate + NADH + H+ (R00936, EC 1.5.1.3). Catalysed by dihydrofolate reductase: GOY17_04510. Alternatively: Tetrahydrofolate + NADP+ <=> Dihydrofolate + NADPH + H+ (R00939, EC 1.5.1.3). Catalysed by dihydrofolate reductase: GOY17_04510.

PreQ1 biosynthesis, GTP => 7-Aminomethyl-7-deazaguanine (module M00988, complete in this genome)
(1) GTP => Formamidopyrimidine nucleoside triphosphate. Reaction R00428 (folE, GOY17_12235), as in step 1 of module M00126.
(2) Formamidopyrimidine nucleoside triphosphate => 2,5-Diaminopyrimidine nucleoside triphosphate. Reaction R05046 (folE, GOY17_12235), as in step 2 of module M00126.
(3) 2,5-Diaminopyrimidine nucleoside triphosphate => 2,5-Diamino-6-(5'-triphosphoryl-3',4'-trihydroxy-2'-oxopentyl)-amino-4-oxopyrimidine. Reaction R05048 (folE, GOY17_12235), as in step 3 of module M00126.
(4) 2,5-Diamino-6-(5'-triphosphoryl-3',4'-trihydroxy-2'-oxopentyl)-amino-4-oxopyrimidine => 7,8-Dihydroneopterin 3'-triphosphate. Reaction R04639 (folE, GOY17_12235), as in step 4 of module M00126.
(5) 7,8-Dihydroneopterin 3'-triphosphate => 6-Carboxy-5,6,7,8-tetrahydropterin. 7,8-Dihydroneopterin 3'-triphosphate + H2O <=> 6-Carboxy-5,6,7,8-tetrahydropterin + Acetaldehyde + Triphosphate (R09959, EC 4.1.2.50). Catalysed by 6-pyruvoyltetrahydropterin/6-carboxytetrahydropterin synthase: queD (GOY17_16660).
(6) 6-Carboxy-5,6,7,8-tetrahydropterin => 7-Carboxy-7-carbaguanine. 6-Carboxy-5,6,7,8-tetrahydropterin <=> 7-Carboxy-7-carbaguanine + Ammonia (R10002, EC 4.3.99.3). Catalysed by 7-carboxy-7-deazaguanine synthase: queE (GOY17_04215).
(7) 7-Carboxy-7-carbaguanine => 7-Cyano-7-carbaguanine. 2 ATP + Ammonia + 7-Carboxy-7-carbaguanine <=> 2 AMP + 2 Diphosphate + 7-Cyano-7-carbaguanine (R09978, EC 6.3.4.20). Catalysed by 7-cyano-7-deazaguanine synthase: queC (GOY17_04220).
(8) 7-Cyano-7-carbaguanine => 7-Aminomethyl-7-carbaguanine. 7-Aminomethyl-7-carbaguanine + 2 NADP+ <=> 7-Cyano-7-carbaguanine + 2 NADPH + 2 H+ (R07605, EC 1.7.1.13). Catalysed by 7-cyano-7-deazaguanine reductase: queF (GOY17_18435).

Molybdenum cofactor biosynthesis, GTP => molybdenum cofactor (module M00880, complete in this genome)
(1) GTP => (8S)-3',8-Cyclo-7,8-dihydroguanosine 5'-triphosphate. GTP + S-Adenosyl-L-methionine + Reduced acceptor <=> (8S)-3',8-Cyclo-7,8-dihydroguanosine 5'-triphosphate + 5'-Deoxyadenosine + L-Methionine + Acceptor (R09394, EC 4.1.99.22). Catalysed by GTP 3',8-cyclase: moaA (GOY17_12730).
(2) (8S)-3',8-Cyclo-7,8-dihydroguanosine 5'-triphosphate => Precursor Z. (8S)-3',8-Cyclo-7,8-dihydroguanosine 5'-triphosphate + H2O <=> Precursor Z + Diphosphate (R11372, EC 4.6.1.17). Catalysed by cyclic pyranopterin monophosphate synthase: moaC (GOY17_12725).
(3) Precursor Z => Molybdopterin. Precursor Z + 2 Thiocarboxy-[sulfur-carrier protein] <=> Molybdopterin + 2 Sulfur-carrier protein (R09395, EC 2.8.1.12). Catalysed by molybdopterin synthase catalytic subunit: GOY17_12715.
(4) Molybdopterin => Adenylated molybdopterin. ATP + Molybdopterin <=> Diphosphate + Adenylated molybdopterin (R09726, EC 2.7.7.75). Catalysed by molybdopterin adenylyltransferase: moaB (GOY17_04800).
(5) Adenylated molybdopterin => Molybdoenzyme molybdenum cofactor. Adenylated molybdopterin + Molybdate <=> Molybdoenzyme molybdenum cofactor + AMP + H2O (R09735, EC 2.10.1.1). Catalysed by molybdopterin molybdotransferase: GOY17_08205.

Further reactions
* GTP => 2,5-Diamino-6-(5-phospho-D-ribosylamino)pyrimidin-4(3H)-one. GTP + 4 H2O <=> Formate + 2,5-Diamino-6-(5-phospho-D-ribosylamino)pyrimidin-4(3H)-one + 2 Orthophosphate (R00425, EC 3.5.4.25). Catalysed by 3,4-dihydroxy 2-butanone 4-phosphate synthase / GTP cyclohydrolase II: ribB (GOY17_03790).
* 7,8-Dihydroneopterin 3'-triphosphate => 6-Pyruvoyltetrahydropterin. 7,8-Dihydroneopterin 3'-triphosphate <=> 6-Pyruvoyltetrahydropterin + Triphosphate (R04286, EC 4.2.3.12). Catalysed by 6-pyruvoyltetrahydropterin/6-carboxytetrahydropterin synthase: queD.
* 7,8-Dihydroneopterin => 7,8-Dihydroxanthopterin. 7,8-Dihydroneopterin + Oxygen <=> 7,8-Dihydroxanthopterin + Formate + Glycolaldehyde (R11037, EC 1.13.11.81). Catalysed by 7,8-dihydroneopterin aldolase/epimerase/oxygenase: folB.
* 7,8-Dihydroneopterin <=> 7,8-Dihydromonapterin (R11073, EC 5.1.99.8). Catalysed by 7,8-dihydroneopterin aldolase/epimerase/oxygenase: folB.
* Dihydrofolate <=> Folate. Dihydrofolate + NAD+ <=> Folate + NADH + H+ (R02235, EC 1.5.1.3). Catalysed by dihydrofolate reductase: GOY17_04510.
* Folate => Tetrahydrofolate. Tetrahydrofolate + 2 NAD+ <=> Folate + 2 NADH + 2 H+ (R00937, EC 1.5.1.3). Catalysed by dihydrofolate reductase: GOY17_04510.
* Tetrahydrofolate <=> THF-L-glutamate. ATP + Tetrahydrofolate + L-Glutamate <=> ADP + Orthophosphate + THF-L-glutamate (R00942, EC 6.3.2.17). Catalysed by dihydrofolate synthase / folylpolyglutamate synthase: folC.
* Folate => Tetrahydrofolate. Tetrahydrofolate + 2 NADP+ <=> Folate + 2 NADPH + 2 H+ (R00940, EC 1.5.1.3). Catalysed by dihydrofolate reductase: GOY17_04510.
* Dihydrofolate <=> Folate. Dihydrofolate + NADP+ <=> Folate + NADPH + H+ (R02236, EC 1.5.1.3). Catalysed by dihydrofolate reductase: GOY17_04510.
* Tetrahydrobiopterin => 4a-Hydroxytetrahydrobiopterin. L-Phenylalanine + Tetrahydrobiopterin + Oxygen <=> L-Tyrosine + 4a-Hydroxytetrahydrobiopterin (R07211, EC 1.14.16.1). Catalysed by phenylalanine-4-hydroxylase: GOY17_00175.
* 4a-Hydroxytetrahydrobiopterin => Dihydrobiopterin. 4a-Hydroxytetrahydrobiopterin <=> Dihydrobiopterin + H2O (R04734, EC 4.2.1.96). Catalysed by 4a-hydroxytetrahydrobiopterin dehydratase: GOY17_10740.
* 7,8-Dihydrobiopterin => Tetrahydrobiopterin. Tetrahydrobiopterin + NADP+ <=> 7,8-Dihydrobiopterin + NADPH + H+ (R11765, EC 1.5.1.3, 1.5.1.33). Catalysed by dihydrofolate reductase: GOY17_04510; pteridine reductase: GOY17_17625.
* Molybdoenzyme molybdenum cofactor => Guanylyl molybdenum cofactor. Molybdoenzyme molybdenum cofactor + GTP <=> Guanylyl molybdenum cofactor + Diphosphate (R11581, EC 2.7.7.77). Catalysed by molybdenum cofactor guanylyltransferase: GOY17_08200.
* Molybdoenzyme molybdenum cofactor => Cytidylyl molybdenum cofactor. Molybdoenzyme molybdenum cofactor + CTP <=> Cytidylyl molybdenum cofactor + Diphosphate (R11582, EC 2.7.7.76). Catalysed by molybdenum cofactor cytidylyltransferase: GOY17_02000.
* 4-Amino-4-deoxychorismate => 4-Aminobenzoate. 4-Amino-4-deoxychorismate <=> 4-Aminobenzoate + Pyruvate (R05553, EC 4.1.3.38). Catalysed by 4-amino-4-deoxychorismate lyase: pabC (GOY17_12600).
* Biopterin => Tetrahydrobiopterin. Tetrahydrobiopterin + 2 NADP+ <=> Biopterin + 2 NADPH + 2 H+ (R01812, EC 1.5.1.33). Catalysed by pteridine reductase: GOY17_17625.
* Biopterin => 7,8-Dihydrobiopterin. 7,8-Dihydrobiopterin + NADP+ <=> Biopterin + NADPH + H+ (R12644, EC 1.5.1.33). Catalysed by pteridine reductase: GOY17_17625.
* Chorismate => 4-Amino-4-deoxychorismate. Chorismate + 2 L-Glutamine + H2O <=> 4-Amino-4-deoxychorismate + 2 L-Glutamate + Ammonia (R12939, EC 2.6.1.123). Catalysed by 4-amino-4-deoxychorismate synthase (2-amino-4-deoxychorismate-forming) component I: GOY17_12605.
* THF-polyglutamate <=> THF-polyglutamate. ATP + THF-polyglutamate(n) + L-Glutamate <=> ADP + Orthophosphate + THF-polyglutamate(n+1) (R04241, EC 6.3.2.17). Catalysed by dihydrofolate synthase / folylpolyglutamate synthase: folC.

Modules complete in this genome
* Tetrahydrofolate biosynthesis, GTP => THF (M00126)
* Molybdenum cofactor biosynthesis, GTP => molybdenum cofactor (M00880)
* PreQ1 biosynthesis, GTP => 7-Aminomethyl-7-deazaguanine (M00988)
